Organism: Spirodela polyrhiza
Source: MapMan bin assignment (PLAZA 5.0)

Genes assigned to this bin (3):
- Spipo0G0122000
- Spipo12G0009900
- Spipo25G0014700

MapMan bin: Protein modification > phosphorylation > TKL protein kinase superfamily > LRR-X protein kinase families > protein kinase (LRR-Xa)
Identifier: 18.4.1.10.1
Parent bin: Protein modification > phosphorylation > TKL protein kinase superfamily > LRR-X protein kinase families
